Organism: Mariniflexile fucanivorans. Proteins placed by automatic annotation (unreviewed entries).

Member: starch synthase (EC 2.4.1.21). Genes: glgA (EV196_10934, A0A4R1RCT6)
  [(1->4)-alpha-D-glucosyl](n) + ADP-alpha-D-glucose = [(1->4)-alpha-D-glucosyl](n+1) + ADP + H(+) [RHEA:18189]
Other members. Genes: glgB (EV196_10932, A0A4R1RC77)

Pathway: glycogen biosynthesis (glycan biosynthesis) in Mariniflexile fucanivorans.
